Organism: Nocardiopsis dassonvillei subsp. dassonvillei DSM 43111. Proteins placed by automatic annotation (unreviewed entries).

Member: coproporphyrinogen III oxidase (coproporphyrin-forming) (EC 1.3.3.15). Genes: Ndas_2828 (D7AZW9)
  coproporphyrinogen III + 3 O2 = coproporphyrin III + 3 H2O2 [RHEA:43436]
Member: coproporphyrin ferrochelatase (EC 4.99.1.9). Genes: cpfC (Ndas_2889, D7B0R5)
  Fe-coproporphyrin III + 2 H(+) = coproporphyrin III + Fe(2+) [RHEA:49572]

Pathway: protoheme biosynthesis (porphyrin-containing compound metabolism) in Nocardiopsis dassonvillei subsp. dassonvillei DSM 43111.
